Galactose metabolism in Phyllobacterium sp.
Subsystem of Phyllobacterium_sp__MAG_01__testmultiplegenomes_RAST_fbamodel_SEED_model (TheMEMOLab/SalmonMicrobialGenomeAtlas_SMGA), a genome-scale metabolic model of Phyllobacterium sp.. It holds 10 reactions and 26 genes.
The model file names no subsystems; reactions are grouped by the subsystem or pathway that their identifiers have in BiGG, VMH, KEGG or MetaCyc, so a group may be only a fragment of its pathway.

- UDP-glucose <-> UDP-galactose in the cytosol_0. UDPglucose 4-epimerase (EC 5.1.3.2), encoded by Phyllobacterium_sp._MAG_01__testmultiplegenomes.RAST.CDS.507 or Phyllobacterium_sp._MAG_01__testmultiplegenomes.RAST.CDS.970 or Phyllobacterium_sp._MAG_01__testmultiplegenomes.RAST.CDS.3895 or Phyllobacterium_sp._MAG_01__testmultiplegenomes.RAST.CDS.3288 or Phyllobacterium_sp._MAG_01__testmultiplegenomes.RAST.CDS.3413 or Phyllobacterium_sp._MAG_01__testmultiplegenomes.RAST.CDS.4231 or Phyllobacterium_sp._MAG_01__testmultiplegenomes.RAST.CDS.947 or Phyllobacterium_sp._MAG_01__testmultiplegenomes.RAST.CDS.775 or Phyllobacterium_sp._MAG_01__testmultiplegenomes.RAST.CDS.2983 or Phyllobacterium_sp._MAG_01__testmultiplegenomes.RAST.CDS.969 or Phyllobacterium_sp._MAG_01__testmultiplegenomes.RAST.CDS.3085 or Phyllobacterium_sp._MAG_01__testmultiplegenomes.RAST.CDS.2985 or Phyllobacterium_sp._MAG_01__testmultiplegenomes.RAST.CDS.688.
- ATP + 2-Dehydro-3-deoxy-D-galactonate -> ADP + H+ + 2-Dehydro-3-deoxy-D-galactonate 6-phosphate in the cytosol_0. ATP:2-dehydro-3-deoxy-galactonokinase (EC 2.7.1.178, 2.7.1.58), encoded by Phyllobacterium_sp._MAG_01__testmultiplegenomes.RAST.CDS.1955 or Phyllobacterium_sp._MAG_01__testmultiplegenomes.RAST.CDS.2090.
- 2-Dehydro-3-deoxy-D-galactonate 6-phosphate <-> Pyruvate + Glyceraldehyde3-phosphate in the cytosol_0. 2 dehydro 3 deoxy D galactonate 6 phosphate D glyceraldehyde 3 phosphate lyase pyruvate forming (EC 4.1.2.21, 4.1.2.55), encoded by Phyllobacterium_sp._MAG_01__testmultiplegenomes.RAST.CDS.1956 or Phyllobacterium_sp._MAG_01__testmultiplegenomes.RAST.CDS.2091.
- Dulcose + Protein N-pros-phosphohistidine <-> Galactitol 1-phosphate + Protein histidine in the cytosol_0. Protein-N(pai)-phosphohistidine:sugar N(pai)-phosphotransferase (EC 2.7.1.69), encoded by Phyllobacterium_sp._MAG_01__testmultiplegenomes.RAST.CDS.1360 or Phyllobacterium_sp._MAG_01__testmultiplegenomes.RAST.CDS.1361 or Phyllobacterium_sp._MAG_01__testmultiplegenomes.RAST.CDS.1362.
- NAD + Galactitol 1-phosphate <-> NADH + H+ + D-Tagatose 6-phosphate in the cytosol_0. Galactitol-1-phosphate:NAD oxidoreductase (EC 1.1.1.-, 1.1.1.251), encoded by Phyllobacterium_sp._MAG_01__testmultiplegenomes.RAST.CDS.1047.
- H2O + N-Acetyl-D-galactosamine 6-phosphate <-> Acetate + D-Galactosamine 6-phosphate in the cytosol_0. N-Acetyl-D-galactosamine 6-phosphate amidohydrolase (EC 3.5.1.25), encoded by Phyllobacterium_sp._MAG_01__testmultiplegenomes.RAST.CDS.1912.
- H2O + Stachyose -> Galactose + Melitose in the cytosol_0. a-galactosidase (stachyose) (EC 3.2.1.22), encoded by Phyllobacterium_sp._MAG_01__testmultiplegenomes.RAST.CDS.3270 or Phyllobacterium_sp._MAG_01__testmultiplegenomes.RAST.CDS.3275 or Phyllobacterium_sp._MAG_01__testmultiplegenomes.RAST.CDS.2346 or Phyllobacterium_sp._MAG_01__testmultiplegenomes.RAST.CDS.927.
- H2O + Melibiose <-> D-Glucose + Galactose in the cytosol_0. melibiose galactohydrolase (EC 3.2.1.22), encoded by Phyllobacterium_sp._MAG_01__testmultiplegenomes.RAST.CDS.3270 or Phyllobacterium_sp._MAG_01__testmultiplegenomes.RAST.CDS.3275 or Phyllobacterium_sp._MAG_01__testmultiplegenomes.RAST.CDS.2346 or Phyllobacterium_sp._MAG_01__testmultiplegenomes.RAST.CDS.927.
- H2O + Melitose -> Sucrose + Galactose in the cytosol_0. Raffinose galactohydrolase (EC 3.2.1.22), encoded by Phyllobacterium_sp._MAG_01__testmultiplegenomes.RAST.CDS.927 or Phyllobacterium_sp._MAG_01__testmultiplegenomes.RAST.CDS.3275 or Phyllobacterium_sp._MAG_01__testmultiplegenomes.RAST.CDS.3270 or Phyllobacterium_sp._MAG_01__testmultiplegenomes.RAST.CDS.2346.
- H2O + Manninotriose -> Galactose + Melibiose in the cytosol_0. rxn03838 (EC 3.2.1.22), encoded by Phyllobacterium_sp._MAG_01__testmultiplegenomes.RAST.CDS.3275 or Phyllobacterium_sp._MAG_01__testmultiplegenomes.RAST.CDS.3270 or Phyllobacterium_sp._MAG_01__testmultiplegenomes.RAST.CDS.2346 or Phyllobacterium_sp._MAG_01__testmultiplegenomes.RAST.CDS.927.

Genes: Phyllobacterium_sp._MAG_01__testmultiplegenomes.RAST.CDS.507, Phyllobacterium_sp._MAG_01__testmultiplegenomes.RAST.CDS.970, Phyllobacterium_sp._MAG_01__testmultiplegenomes.RAST.CDS.3895, Phyllobacterium_sp._MAG_01__testmultiplegenomes.RAST.CDS.3288, Phyllobacterium_sp._MAG_01__testmultiplegenomes.RAST.CDS.3413, Phyllobacterium_sp._MAG_01__testmultiplegenomes.RAST.CDS.4231, Phyllobacterium_sp._MAG_01__testmultiplegenomes.RAST.CDS.947, Phyllobacterium_sp._MAG_01__testmultiplegenomes.RAST.CDS.775, Phyllobacterium_sp._MAG_01__testmultiplegenomes.RAST.CDS.2983, Phyllobacterium_sp._MAG_01__testmultiplegenomes.RAST.CDS.969, Phyllobacterium_sp._MAG_01__testmultiplegenomes.RAST.CDS.3085, Phyllobacterium_sp._MAG_01__testmultiplegenomes.RAST.CDS.2985, Phyllobacterium_sp._MAG_01__testmultiplegenomes.RAST.CDS.688, Phyllobacterium_sp._MAG_01__testmultiplegenomes.RAST.CDS.1955, Phyllobacterium_sp._MAG_01__testmultiplegenomes.RAST.CDS.2090, Phyllobacterium_sp._MAG_01__testmultiplegenomes.RAST.CDS.1360, Phyllobacterium_sp._MAG_01__testmultiplegenomes.RAST.CDS.1361, Phyllobacterium_sp._MAG_01__testmultiplegenomes.RAST.CDS.1362, Phyllobacterium_sp._MAG_01__testmultiplegenomes.RAST.CDS.3270, Phyllobacterium_sp._MAG_01__testmultiplegenomes.RAST.CDS.3275, Phyllobacterium_sp._MAG_01__testmultiplegenomes.RAST.CDS.2346, Phyllobacterium_sp._MAG_01__testmultiplegenomes.RAST.CDS.927, Phyllobacterium_sp._MAG_01__testmultiplegenomes.RAST.CDS.1047, Phyllobacterium_sp._MAG_01__testmultiplegenomes.RAST.CDS.1912, Phyllobacterium_sp._MAG_01__testmultiplegenomes.RAST.CDS.1956, Phyllobacterium_sp._MAG_01__testmultiplegenomes.RAST.CDS.2091